Pectin degradation in Algoriphagus antarcticus

Class: Glycan metabolism. Proteins placed by automatic annotation (unreviewed entries).

Sub-pathway: 2-dehydro-3-deoxy-D-gluconate from pectin
Step 4 of 5: 5-dehydro-4-deoxy-D-glucuronate isomerase (EC 5.3.1.17). Genes: kduI (C8N25_12360, A0A3E0DHI9)
  5-dehydro-4-deoxy-D-glucuronate = 3-deoxy-D-glycero-2,5-hexodiulosonate [RHEA:23896]
